Phospholipid metabolism in Granulicella pectinivorans

Class: Lipid metabolism. Proteins placed by automatic annotation (unreviewed entries).

Member: acyl phosphate:glycerol-3-phosphate acyltransferase (EC 2.3.1.275). Genes: plsY (SAMN05421771_3810, A0A1I6MYL3)
  an acyl phosphate + sn-glycerol 3-phosphate = a 1-acyl-sn-glycero-3-phosphate + phosphate [RHEA:34075]
Member: phosphate acyltransferase (EC 2.3.1.274). Genes: plsX (SAMN05421771_1062, A0A1I6LP73)
  a fatty acyl-[ACP] + phosphate = an acyl phosphate + holo-[ACP] [RHEA:42292]
